Pathway: C5-Branched dibasic acid metabolism - Pseudobutyrivibrio xylanivorans
KEGG pathway pxv00660
Organism: Pseudobutyrivibrio xylanivorans (Prokaryotes > Bacteria > Clostridia > Pseudobutyrivibrio)
Derived from the reference map by orthology, which does not show that the pathway is active here.
Class: Metabolism > Carbohydrate metabolism

Isoleucine biosynthesis, pyruvate => 2-oxobutanoate (module M00535, partly present)
Step 1: Pyruvate => (R)-2-Methylmalate. Reaction R07399. No gene is listed for this step.
Step 2: (R)-2-Methylmalate <=> 2-Methylmaleate. (R)-2-Methylmalate <=> 2-Methylmaleate + H2O (R03896, EC 4.2.1.35). Catalysed by 3-isopropylmalate/(R)-2-methylmalate dehydratase large subunit: FXF36_11305, FXF36_11315; 3-isopropylmalate/(R)-2-methylmalate dehydratase small subunit: leuD (FXF36_11300), FXF36_11310.
Step 3: 2-Methylmaleate <=> D-erythro-3-Methylmalate. 2-Methylmaleate + H2O <=> D-erythro-3-Methylmalate (R03898, EC 4.2.1.35). Catalysed by 3-isopropylmalate/(R)-2-methylmalate dehydratase large subunit: FXF36_11305, FXF36_11315; 3-isopropylmalate/(R)-2-methylmalate dehydratase small subunit: leuD, FXF36_11310.
Step 4: D-erythro-3-Methylmalate <=> 2-Oxobutanoate. 2-Oxobutanoate + CO2 + NADH + H+ <=> D-erythro-3-Methylmalate + NAD+ (R00994, EC 1.1.1.85). Catalysed by 3-isopropylmalate dehydrogenase: leuB (FXF36_01500).

Further reactions
  Pyruvate => (S)-2-Acetolactate. (S)-2-Acetolactate + CO2 <=> 2 Pyruvate (R00226, EC 2.2.1.6). Catalysed by acetolactate synthase I/II/III large subunit: ilvB (FXF36_02240), ilvB (FXF36_01490), FXF36_03195; acetolactate synthase I/III small subunit: ilvN (FXF36_02235), ilvN (FXF36_13125).
